Secondary bile acid biosynthesis - Bradyrhizobium arachidis
KEGG pathway barh00121
Organism: Bradyrhizobium arachidis (Prokaryotes > Bacteria > Alphaproteobacteria > Bradyrhizobium)
The steps and any description are KEGG's general ones. This genome's genes are matched to them by orthology.
Class: Metabolism > Lipid metabolism

Genes:
* WN72_46090: acid--CoA ligase [K15868; EC 6.2.1.7]
